Organism: Skermania piniformis DSM 43998, genome GCF_019285775.1 (Actinomycetota); 7 of 8 orthologous groups of one pathway present.

- UbiE, Ubiquinone/menaquinone biosynthesis C-methylase UbiE/MenG (COG2226): KV203_RS00500 (WP_066471995.1, 204 aa), KV203_RS01410 (WP_066467243.1, 270 aa), KV203_RS02540 (WP_066466833.1, 258 aa), KV203_RS03355 (WP_066467083.1, 213 aa), KV203_RS06365 (WP_083529956.1, 266 aa), KV203_RS10840 (WP_066473801.1, 243 aa), KV203_RS11365 (WP_083530071.1, 305 aa), KV203_RS11660 (WP_246600950.1, 251 aa), KV203_RS12635 (WP_066467460.1, 334 aa), KV203_RS12695 (WP_066467479.1, 549 aa), KV203_RS14770 (WP_246600172.1, 222 aa)
- CypX, Cytochrome P450 (COG2124; EC 1.14.14.46): KV203_RS00970 (WP_157079661.1, 419 aa), KV203_RS01175 (WP_083529783.1, 444 aa), KV203_RS02410 (WP_157079637.1, 441 aa), KV203_RS04055 (WP_066468660.1, 446 aa), KV203_RS08395 (WP_066467893.1, 431 aa), KV203_RS08505 (WP_083529861.1, 468 aa), KV203_RS08730 (WP_066468011.1, 425 aa), KV203_RS10350 (WP_066469710.1, 393 aa), KV203_RS10790 (WP_066473826.1, 401 aa), KV203_RS10825 (WP_066473805.1, 450 aa), KV203_RS10830 (WP_169797545.1, 419 aa), KV203_RS13595 (WP_066470432.1, 418 aa), KV203_RS13655 (WP_066470413.1, 403 aa), KV203_RS16425 (WP_083530349.1, 476 aa), KV203_RS16435 (WP_218820996.1, 241 aa), KV203_RS16815 (WP_066474052.1, 420 aa), KV203_RS17190 (WP_066474250.1, 412 aa), KV203_RS18410 (WP_066469310.1, 805 aa)
- BioF, 7-keto-8-aminopelargonate synthetase (COG0156; EC 2.3.1.47): KV203_RS07240 (WP_066473214.1, 381 aa), KV203_RS10360 (WP_066469708.1, 414 aa)
- BioA, Adenosylmethionine-8-amino-7-oxononanoate aminotransferase (COG0161; EC 2.6.1.62): KV203_RS07230 (WP_066473212.1, 421 aa), KV203_RS07510 (WP_246600933.1, 399 aa)
- BioD, Dethiobiotin synthetase (COG0132; EC 6.3.3.3): KV203_RS07245 (WP_066473215.1, 223 aa)
- BioB, Biotin synthase (COG0502; EC 2.8.1.6): KV203_RS07270 (WP_066473223.1, 337 aa)
- BirA2, Biotin-protein ligase (COG0340; EC 6.3.4.15): KV203_RS15650 (WP_066472971.1, 267 aa)
Not found in this genome: BioW (COG1424)

Pathway or system: Biotin biosynthesis.
